# Vesicle trafficking > endomembrane trafficking > protein recycling > AP-5 cargo adaptor complex

Organism: Arabidopsis thaliana
Source: MapMan bin assignment (Mercator4 X4, Ensembl Plants 39)

Vesicle trafficking > endomembrane trafficking > protein recycling > AP-5 cargo adaptor complex > AP5Z large zeta subunit (1):
- AT3G15160 (AP-5 complex subunit zeta-1)

Vesicle trafficking > endomembrane trafficking > protein recycling > AP-5 cargo adaptor complex > AP5B large beta subunit (1):
AT3G19870

Vesicle trafficking > endomembrane trafficking > protein recycling > AP-5 cargo adaptor complex > AP5M medium mu subunit (1):
AT2G20790

Identifier: 22.6.5.4
Parent bin: Vesicle trafficking > endomembrane trafficking > protein recycling
Child terms with annotated genes: Vesicle trafficking > endomembrane trafficking > protein recycling > AP-5 cargo adaptor complex > AP5Z large zeta subunit (1); Vesicle trafficking > endomembrane trafficking > protein recycling > AP-5 cargo adaptor complex > AP5B large beta subunit (1); Vesicle trafficking > endomembrane trafficking > protein recycling > AP-5 cargo adaptor complex > AP5M medium mu subunit (1)
